A KEGG organism pathway
Organism: Rhopalosiphum maidis (corn leaf aphid) (Eukaryotes > Animals > Insects > other Insecta)
The steps and any description are KEGG's general ones. This genome's genes are matched to them by orthology.

Reaction sequence 1:
1) [Protein]-L-serine => (Xyl)1 (Ser)1. UDP-D-xylose + [Protein]-L-serine <=> UDP + G00154 (R05925, EC 2.4.2.26). Catalysed by protein xylosyltransferase: 113549199.
2) (Xyl)1 (Ser)1 => (Gal)1 (Xyl)1 (Ser)1. UDP-D-galactose + G00154 <=> UDP + G00155 (R05926, EC 2.4.1.133). Catalysed by xylosylprotein 4-beta-galactosyltransferase: beta4GalT7 (113552740).
3) (Gal)1 (Xyl)1 (Ser)1 => (Gal)2 (Xyl)1 (Ser)1. UDP-D-galactose + G00155 <=> UDP + G00156 (R05927, EC 2.4.1.134). Catalysed by galactosylxylosylprotein 3-beta-galactosyltransferase: 113556535, 113559464.
4) (Gal)2 (Xyl)1 (Ser)1 => (Gal)2 (GlcA)1 (Xyl)1 (Ser)1. UDP-D-glucuronate + G00156 <=> UDP + G00157 (R05928, EC 2.4.1.135). Catalysed by galactosylgalactosylxylosylprotein 3-beta-glucuronosyltransferase 3: GlcAT-I (113553674).

Reaction sequence 2:
1) (Gal)2 (GlcA)1 (Xyl)1 (Ser)1 => (Gal)2 (GlcA)1 (GlcNAc)1 (Xyl)1 (Ser)1. UDP-N-acetyl-D-glucosamine + G00157 <=> UDP + G00162 (R05930, EC 2.4.1.223). Catalysed by alpha-1,4-N-acetylglucosaminyltransferase EXTL3: botv (113556372).
2) (Gal)2 (GlcA)1 (GlcNAc)1 (Xyl)1 (Ser)1 => (Gal)2 (GlcA)2 (GlcNAc)1 (Xyl)1 (Ser)1. UDP-D-glucuronate + G00162 <=> UDP + G00163 (R05935, EC 2.4.1.225). Catalysed by glucuronyl/N-acetylglucosaminyl transferase EXT1: ttv (113560806); glucuronyl/N-acetylglucosaminyl transferase EXT2: sotv (113556757).
3) (Gal)2 (GlcA)2 (GlcNAc)1 (Xyl)1 (Ser)1 => (Gal)2 (GlcA)2 (GlcNAc)2 (Xyl)1 (Ser)1. UDP-N-acetyl-D-glucosamine + G00163 <=> UDP + G00164 (R05936, EC 2.4.1.224). Catalysed by alpha-1,4-N-acetylglucosaminyltransferase EXTL3: botv.

Further reactions:
G00164 + UDP-D-glucuronate <=> G00165 + UDP (R10138, EC 2.4.1.225). Catalysed by glucuronyl/N-acetylglucosaminyl transferase EXT1: ttv; glucuronyl/N-acetylglucosaminyl transferase EXT2: sotv.
G00165 + UDP-N-acetyl-D-glucosamine <=> G13062 + UDP (R10139, EC 2.4.1.224). Catalysed by glucuronyl/N-acetylglucosaminyl transferase EXT1: ttv; glucuronyl/N-acetylglucosaminyl transferase EXT2: sotv.

Other genes on the map:
sfl (113548896): bifunctional heparan sulfate N-deacetylase/N-sulfotransferase [K02577; EC 3.5.1.-, 2.8.2.8]
113556575: D-glucuronyl C5-epimerase-like [K01793; EC 5.1.3.17]
113555611: D-glucuronyl C5-epimerase-like [K01793; EC 5.1.3.17]
Hs2st (113559824): heparan sulfate 2-O-sulfotransferase 1 [K02513; EC 2.8.2.-]
Hs6st (113552825): heparan-sulfate 6-O-sulfotransferase 2 isoform X1 [K02514; EC 2.8.2.-]
113561172: heparan sulfate glucosamine 3-O-sulfotransferase 5-like [K08104; EC 2.8.2.23]

This pathway is Glycosaminoglycan biosynthesis - heparan sulfate / heparin - Rhopalosiphum maidis (corn leaf aphid).
KEGG pathway rmd00534
Class: Metabolism > Glycan biosynthesis and metabolism

Modules complete in this genome:
Glycosaminoglycan biosynthesis, linkage tetrasaccharide (M00057)
Glycosaminoglycan biosynthesis, heparan sulfate backbone (M00059)
